Protoheme biosynthesis in Mycobacterium [tuberculosis] TKK-01-0051

Class: Porphyrin-containing compound metabolism. Proteins placed by automatic annotation (unreviewed entries).

Member: coproporphyrinogen III oxidase (coproporphyrin-forming) (EC 1.3.3.15). Genes: K875_02192 (A0A051U4G6)
  coproporphyrinogen III + 3 O2 = coproporphyrin III + 3 H2O2 [RHEA:43436]
Member: coproporphyrin ferrochelatase (EC 4.99.1.9). Genes: cpfC (K875_02482, A0A051U3Y1)
  Fe-coproporphyrin III + 2 H(+) = coproporphyrin III + Fe(2+) [RHEA:49572]
